One subsystem of EMBL GEMs Bifidobacterium cuniculi LMG 10738, a genome-scale metabolic model of Bifidobacterium cuniculi LMG 10738: 95 reactions and 8 genes.
The model file names no subsystems; reactions are grouped by the subsystem or pathway that their identifiers have in BiGG, VMH, KEGG or MetaCyc, so a group may be only a fragment of its pathway.

reaction | equation | compartment | EC | gene rule | PMID
Aldose reductase (acetol) | Acetol + H+ + Nicotinamide adenine dinucleotide - reduced -> (R)-Propane-1,2-diol + Nicotinamide adenine dinucleotide | cytosol | - | - | -
Lysophospholipase L2 (2-acylglycerophosphotidate, n-C12:0) | 2-dodecanoyl-sn-glycerol 3-phosphate + H2O -> Dodecanoate (n-C12:0) + Glycerol 3-phosphate + 2 H+ | cytosol | 3.1.1.5 | WP_033518049.1 | -
2-acyl-glycerophospho-ethanolamine acyltransferase (n-C12:0) | 2-Acyl-sn-glycero-3-phosphoethanolamine (n-C12:0) + ATP + Dodecanoate (n-C12:0) -> AMP + Phosphatidylethanolamine (didodecanoyl, n-C12:0) + Diphosphate | cytosol | - | WP_051921078.1 | -
2-acyl-glycerophospho-glycerol acyltransferase (n-C12:0) | 2-Acyl-sn-glycero-3-phosphoglycerol (n-C12:0) + ATP + Dodecanoate (n-C12:0) -> AMP + Phosphatidylglycerol (didodecanoyl, n-C12:0) + Diphosphate | cytosol | - | WP_051921078.1 | -
Glycerol-3-phosphate acyltransferase (C12:0) | Dodecanoyl-ACP (n-C12:0ACP) + Glycerol 3-phosphate -> 1-dodecanoyl-sn-glycerol 3-phosphate + Acyl carrier protein | cytosol | 2.3.1.15 | - | -
1-tetradecanoyl-sn-glycerol 3-phosphate O-acyltransferase (n-C12:0) | 1-dodecanoyl-sn-glycerol 3-phosphate + Dodecanoyl-ACP (n-C12:0ACP) -> Acyl carrier protein + 1,2-didodecanoyl-sn-glycerol 3-phosphate | cytosol | 2.3.1.51 | - | -
CDP-diacylglycerol synthetase (n-C12:0) | CTP + H+ + 1,2-didodecanoyl-sn-glycerol 3-phosphate -> CDP-1,2-didodecanoylglycerol + Diphosphate | cytosol | 2.7.7.41 | WP_033517443.1 | -
Phosphatidylglycerol synthase (n-C12:0) | CDP-1,2-didodecanoylglycerol + Glycerol 3-phosphate -> CMP + H+ + Phosphatidylglycerophosphate (didodecanoyl, n-C12:0) | cytosol | 2.7.8.5 | WP_033515901.1 or WP_081895449.1 | -
Glycerol-3-phosphate acyltransferase (C14:0) | Glycerol 3-phosphate + Myristoyl-ACP (n-C14:0ACP) -> 1-tetradecanoyl-sn-glycerol 3-phosphate + Acyl carrier protein | cytosol | 2.3.1.15 | - | -
1-tetradecanoyl-sn-glycerol 3-phosphate O-acyltransferase (n-C14:0) | 1-tetradecanoyl-sn-glycerol 3-phosphate + Myristoyl-ACP (n-C14:0ACP) -> Acyl carrier protein + 1,2-ditetradecanoyl-sn-glycerol 3-phosphate | cytosol | 2.3.1.51 | - | -
CDP-diacylglycerol synthetase (n-C14:0) | CTP + H+ + 1,2-ditetradecanoyl-sn-glycerol 3-phosphate -> CDP-1,2-ditetradecanoylglycerol + Diphosphate | cytosol | 2.7.7.41 | WP_033517443.1 | -
Phosphatidylglycerol synthase (n-C14:0) | CDP-1,2-ditetradecanoylglycerol + Glycerol 3-phosphate -> CMP + H+ + Phosphatidylglycerophosphate (ditetradecanoyl, n-C14:0) | cytosol | - | WP_033515901.1 or WP_081895449.1 | -
Glycerol-3-phosphate acyltransferase (C14:1) | Glycerol 3-phosphate + Cis-tetradec-7-enoyl-[acyl-carrier protein] (n-C14:1) -> 1-tetradec-7-enoyl-sn-glycerol 3-phosphate + Acyl carrier protein | cytosol | 2.3.1.15 | - | -
1-tetradec-7-enoyl-sn-glycerol 3-phosphate O-acyltransferase (n-C14:1) | 1-tetradec-7-enoyl-sn-glycerol 3-phosphate + Cis-tetradec-7-enoyl-[acyl-carrier protein] (n-C14:1) -> Acyl carrier protein + 1,2-ditetradec-7-enoyl-sn-glycerol 3-phosphate | cytosol | 2.3.1.51 | - | -
CDP-diacylglycerol synthetase (n-C14:1) | CTP + H+ + 1,2-ditetradec-7-enoyl-sn-glycerol 3-phosphate -> CDP-1,2-ditetradec-7-enoylglycerol + Diphosphate | cytosol | 2.7.7.41 | WP_033517443.1 | -
Phosphatidylglycerol synthase (n-C14:1) | CDP-1,2-ditetradec-7-enoylglycerol + Glycerol 3-phosphate -> CMP + H+ + Phosphatidylglycerophosphate (ditetradec-7-enoyl, n-C14:1) | cytosol | - | WP_033515901.1 or WP_081895449.1 | -
Glycerol-3-phosphate acyltransferase (C16:0) | Glycerol 3-phosphate + Palmitoyl-ACP (n-C16:0ACP) -> 1-hexadecanoyl-sn-glycerol 3-phosphate + Acyl carrier protein | cytosol | 2.3.1.15 | - | -
1-hexadecanoyl-sn-glycerol 3-phosphate O-acyltransferase (n-C16:0) | 1-hexadecanoyl-sn-glycerol 3-phosphate + Palmitoyl-ACP (n-C16:0ACP) -> Acyl carrier protein + 1,2-dihexadecanoyl-sn-glycerol 3-phosphate | cytosol | 2.3.1.51 | WP_033516670.1 | -
CDP-diacylglycerol synthetase (n-C16:0) | CTP + H+ + 1,2-dihexadecanoyl-sn-glycerol 3-phosphate -> CDP-1,2-dihexadecanoylglycerol + Diphosphate | cytosol | 2.7.7.41 | WP_033517443.1 | -
Phosphatidylglycerol synthase (n-C16:0) | CDP-1,2-dihexadecanoylglycerol + Glycerol 3-phosphate -> CMP + H+ + Phosphatidylglycerophosphate (dihexadecanoyl, n-C16:0) | cytosol | 2.7.8.5 | WP_033515901.1 or WP_081895449.1 | -
Phosphatidylserine syntase (n-C16:0) | CDP-1,2-dihexadecanoylglycerol + L-Serine -> CMP + H+ + Phosphatidylserine (dihexadecanoyl, n-C16:0) | cytosol | 2.7.8.8 | - | -
Phosphatidylserine decarboxylase (n-C16:0) | H+ + Phosphatidylserine (dihexadecanoyl, n-C16:0) -> CO2 + Phosphatidylethanolamine (dihexadecanoyl, n-C16:0) | cytosol | 4.1.1.65 | - | -
Glycerol-3-phosphate acyltransferase (C16:1) | Glycerol 3-phosphate + Cis-hexadec-9-enoyl-[acyl-carrier protein] (n-C16:1) -> 1-hexadec-9-enoyl-sn-glycerol 3-phosphate + Acyl carrier protein | cytosol | 2.3.1.15 | - | -
1-hexadec-7-enoyl-sn-glycerol 3-phosphate O-acyltransferase (n-C16:1) | 1-hexadec-9-enoyl-sn-glycerol 3-phosphate + Cis-hexadec-9-enoyl-[acyl-carrier protein] (n-C16:1) -> Acyl carrier protein + 1,2-dihexadec-9-enoyl-sn-glycerol 3-phosphate | cytosol | 2.3.1.51 | - | -
CDP-diacylglycerol synthetase (n-C16:1) | CTP + H+ + 1,2-dihexadec-9-enoyl-sn-glycerol 3-phosphate -> CDP-1,2-dihexadec-9-enoylglycerol + Diphosphate | cytosol | 2.7.7.41 | WP_033517443.1 | -
Phosphatidylglycerol synthase (n-C16:1) | CDP-1,2-dihexadec-9-enoylglycerol + Glycerol 3-phosphate -> CMP + H+ + Phosphatidylglycerophosphate (dihexadec-9-enoyl, n-C16:1) | cytosol | 2.7.8.5 | WP_033515901.1 or WP_081895449.1 | -
Glycerol-3-phosphate acyltransferase (C18:0) | Glycerol 3-phosphate + Octadecanoyl-ACP (n-C18:0ACP) -> 1-octadecanoyl-sn-glycerol 3-phosphate + Acyl carrier protein | cytosol | 2.3.1.15 | - | -
1-octadecanoyl-sn-glycerol 3-phosphate O-acyltransferase (n-C18:0) | 1-octadecanoyl-sn-glycerol 3-phosphate + Octadecanoyl-ACP (n-C18:0ACP) -> Acyl carrier protein + 1,2-dioctadecanoyl-sn-glycerol 3-phosphate | cytosol | 2.3.1.51 | - | -
CDP-diacylglycerol synthetase (n-C18:0) | CTP + H+ + 1,2-dioctadecanoyl-sn-glycerol 3-phosphate -> CDP-1,2-dioctadecanoylglycerol + Diphosphate | cytosol | 2.7.7.41 | WP_033517443.1 | -
Phosphatidylglycerol synthase (n-C18:0) | CDP-1,2-dioctadecanoylglycerol + Glycerol 3-phosphate -> CMP + H+ + Phosphatidylglycerophosphate (dioctadecanoyl, n-C18:0) | cytosol | 2.7.8.5 | WP_033515901.1 or WP_081895449.1 | -
Phosphatidylserine syntase (n-C18:0) | CDP-1,2-dioctadecanoylglycerol + L-Serine -> CMP + H+ + Phosphatidylserine (dioctadecanoyl, n-C18:0) | cytosol | 2.7.8.8 | - | -
Phosphatidylserine decarboxylase (n-C18:0) | H+ + Phosphatidylserine (dioctadecanoyl, n-C18:0) -> CO2 + Phosphatidylethanolamine (dioctadecanoyl, n-C18:0) | cytosol | 4.1.1.65 | - | -
Glycerol-3-phosphate acyltransferase (C18:1) | Glycerol 3-phosphate + Cis-octadec-11-enoyl-[acyl-carrier protein] (n-C18:1) -> 1-octadec-11-enoyl-sn-glycerol 3-phosphate + Acyl carrier protein | cytosol | 2.3.1.15 | - | -
1-octadec-7-enoyl-sn-glycerol 3-phosphate O-acyltransferase (n-C18:1) | 1-octadec-11-enoyl-sn-glycerol 3-phosphate + Cis-octadec-11-enoyl-[acyl-carrier protein] (n-C18:1) -> Acyl carrier protein + 1,2-dioctadec-11-enoyl-sn-glycerol 3-phosphate | cytosol | 2.3.1.51 | - | -
CDP-diacylglycerol synthetase (n-C18:1) | CTP + H+ + 1,2-dioctadec-11-enoyl-sn-glycerol 3-phosphate -> CDP-1,2-dioctadec-11-enoylglycerol + Diphosphate | cytosol | 2.7.7.41 | WP_033517443.1 | -
Phosphatidylglycerol synthase (n-C18:1) | CDP-1,2-dioctadec-11-enoylglycerol + Glycerol 3-phosphate -> CMP + H+ + Phosphatidylglycerophosphate (dioctadec-11-enoyl, n-C18:1) | cytosol | 2.7.8.5 | WP_033515901.1 or WP_081895449.1 | -
Glycerol-3-phosphate dehydrogenase (NAD) | Glycerol 3-phosphate + Nicotinamide adenine dinucleotide <-> Dihydroxyacetone phosphate + H+ + Nicotinamide adenine dinucleotide - reduced | cytosol | 1.1.1.94 | WP_033518378.1 | -
Lysophospholipase L2 (2-acylglycerophosphotidate, n-C14:0) | 2-tetradecanoyl-sn-glycerol 3-phosphate + H2O -> Glycerol 3-phosphate + 2 H+ + Tetradecanoate (n-C14:0) | cytosol | 3.1.1.5 | WP_033518049.1 | -
2-acyl-glycerophospho-ethanolamine acyltransferase (n-C14:0) | 2-Acyl-sn-glycero-3-phosphoethanolamine (n-C14:0) + ATP + Tetradecanoate (n-C14:0) -> AMP + Phosphatidylethanolamine (ditetradecanoyl, n-C14:0) + Diphosphate | cytosol | - | WP_051921078.1 | -
2-acyl-glycerophospho-glycerol acyltransferase (n-C14:0) | 2-Acyl-sn-glycero-3-phosphoglycerol (n-C14:0) + ATP + Tetradecanoate (n-C14:0) -> AMP + Phosphatidylglycerol (ditetradecanoyl, n-C14:0) + Diphosphate | cytosol | - | WP_051921078.1 | -
Lysophospholipase L2 (2-acylglycerophosphotidate, n-C14:1) | 2-tetradec-7-enoyl-sn-glycerol 3-phosphate + H2O -> Glycerol 3-phosphate + 2 H+ + Tetradecenoate (n-C14:1) | cytosol | 3.1.1.5 | WP_033518049.1 | -
2-acyl-glycerophospho-ethanolamine acyltransferase (n-C14:1) | 2-Acyl-sn-glycero-3-phosphoethanolamine (n-C14:1) + ATP + Tetradecenoate (n-C14:1) -> AMP + Phosphatidylethanolamine (ditetradec-7-enoyl, n-C14:1) + Diphosphate | cytosol | - | WP_051921078.1 | -
2-acyl-glycerophospho-glycerol acyltransferase (n-C14:1) | 2-Acyl-sn-glycero-3-phosphoglycerol (n-C14:1) + ATP + Tetradecenoate (n-C14:1) -> AMP + Phosphatidylglycerol (ditetradec-7-enoyl, n-C14:1) + Diphosphate | cytosol | - | WP_051921078.1 | -
Lysophospholipase L2 (2-acylglycerophosphotidate, n-C16:0) | 2-hexadecanoyl-sn-glycerol 3-phosphate + H2O -> Glycerol 3-phosphate + 2 H+ + Hexadecanoate (n-C16:0) | cytosol | 3.1.1.5 | WP_033518049.1 | -
2-acyl-glycerophospho-ethanolamine acyltransferase (n-C16:0) | 2-Acyl-sn-glycero-3-phosphoethanolamine (n-C16:0) + ATP + Hexadecanoate (n-C16:0) -> AMP + Phosphatidylethanolamine (dihexadecanoyl, n-C16:0) + Diphosphate | cytosol | 2.3.1.40 | WP_051921078.1 | -
2-acyl-glycerophospho-glycerol acyltransferase (n-C16:0) | 2-Acyl-sn-glycero-3-phosphoglycerol (n-C16:0) + ATP + Hexadecanoate (n-C16:0) -> AMP + Phosphatidylglycerol (dihexadecanoyl, n-C16:0) + Diphosphate | cytosol | - | WP_051921078.1 | -
Lysophospholipase L2 (2-acylglycerophosphotidate, n-C16:1) | 2-hexadec-9-enoyl-sn-glycerol 3-phosphate + H2O -> Glycerol 3-phosphate + 2 H+ + Hexadecenoate (n-C16:1) | cytosol | - | WP_033518049.1 | -
2-acyl-glycerophospho-ethanolamine acyltransferase (n-C16:1) | 2-Acyl-sn-glycero-3-phosphoethanolamine (n-C16:1) + ATP + Hexadecenoate (n-C16:1) -> AMP + Phosphatidylethanolamine (dihexadec-9enoyl, n-C16:1) + Diphosphate | cytosol | - | WP_051921078.1 | -
2-acyl-glycerophospho-glycerol acyltransferase (n-C16:1) | 2-Acyl-sn-glycero-3-phosphoglycerol (n-C16:1) + ATP + Hexadecenoate (n-C16:1) -> AMP + Phosphatidylglycerol (dihexadec-9-enoyl, n-C16:1) + Diphosphate | cytosol | - | WP_051921078.1 | -
Lysophospholipase L2 (2-acylglycerophosphotidate, n-C18:0) | 2-octadecanoyl-sn-glycerol 3-phosphate + H2O -> Glycerol 3-phosphate + 2 H+ + Octadecanoate (n-C18:0) | cytosol | 3.1.1.5 | WP_033518049.1 | -
2-acyl-glycerophospho-ethanolamine acyltransferase (n-C18:0) | 2-Acyl-sn-glycero-3-phosphoethanolamine (n-C18:0) + ATP + Octadecanoate (n-C18:0) -> AMP + Phosphatidylethanolamine (dioctadecanoyl, n-C18:0) + Diphosphate | cytosol | 2.3.1.40 | WP_051921078.1 | -
2-acyl-glycerophospho-glycerol acyltransferase (n-C18:0) | 2-Acyl-sn-glycero-3-phosphoglycerol (n-C18:0) + ATP + Octadecanoate (n-C18:0) -> AMP + Phosphatidylglycerol (dioctadecanoyl, n-C18:0) + Diphosphate | cytosol | - | WP_051921078.1 | -
Lysophospholipase L2 (2-acylglycerophosphotidate, n-C18:1) | 2-octadec-11-enoyl-sn-glycerol 3-phosphate + H2O -> Glycerol 3-phosphate + 2 H+ + Octadecenoate (n-C18:1) | cytosol | - | WP_033518049.1 | -
2-acyl-glycerophospho-ethanolamine acyltransferase (n-C18:1) | 2-Acyl-sn-glycero-3-phosphoethanolamine (n-C18:1) + ATP + Octadecenoate (n-C18:1) -> AMP + Phosphatidylethanolamine (dioctadec-11-enoyl, n-C18:1) + Diphosphate | cytosol | - | WP_051921078.1 | -
2-acyl-glycerophospho-glycerol acyltransferase (n-C18:1) | 2-Acyl-sn-glycero-3-phosphoglycerol (n-C18:1) + ATP + Octadecenoate (n-C18:1) -> AMP + Phosphatidylglycerol (dioctadec-11-enoyl, n-C18:1) + Diphosphate | cytosol | - | WP_051921078.1 | -
Lysophospholipase L2 (2-acylglycerophosphoethanolamine, n-C16:0) | 2-Acyl-sn-glycero-3-phosphoethanolamine (n-C16:0) + H2O -> Sn-Glycero-3-phosphoethanolamine + H+ + Hexadecanoate (n-C16:0) | cytosol | 3.1.1.5 | WP_033518049.1 | -
Glycerophosphodiester phosphodiesterase (Glycerophosphoethanolamine) | Sn-Glycero-3-phosphoethanolamine + H2O -> Ethanolamine + Glycerol 3-phosphate + H+ | cytosol | 3.1.4.46 | WP_033517215.1 | -
Lysophospholipase L2 (2-acylglycerophosphoethanolamine, n-C18:0) | 2-Acyl-sn-glycero-3-phosphoethanolamine (n-C18:0) + H2O -> Sn-Glycero-3-phosphoethanolamine + H+ + Octadecanoate (n-C18:0) | cytosol | 3.1.1.5 | WP_033518049.1 | -
Lysophospholipase L2 (2-acylglycerophosphoglycerol, n-C12:0) | 2-Acyl-sn-glycero-3-phosphoglycerol (n-C12:0) + H2O -> Dodecanoate (n-C12:0) + Glycerophosphoglycerol + H+ | cytosol | - | WP_033518049.1 | -
Glycerophosphodiester phosphodiesterase (Glycerophosphoglycerol) | Glycerophosphoglycerol + H2O -> Glycerol + Glycerol 3-phosphate + H+ | cytosol | 3.1.4.46 | WP_033517215.1 | -
Lysophospholipase L2 (2-acylglycerophosphoglycerol, n-C14:0) | 2-Acyl-sn-glycero-3-phosphoglycerol (n-C14:0) + H2O -> Glycerophosphoglycerol + H+ + Tetradecanoate (n-C14:0) | cytosol | - | WP_033518049.1 | -
Lysophospholipase L2 (2-acylglycerophosphoglycerol, n-C14:1) | 2-Acyl-sn-glycero-3-phosphoglycerol (n-C14:1) + H2O -> Glycerophosphoglycerol + H+ + Tetradecenoate (n-C14:1) | cytosol | - | WP_033518049.1 | -
Lysophospholipase L2 (2-acylglycerophosphoglycerol, n-C16:0) | 2-Acyl-sn-glycero-3-phosphoglycerol (n-C16:0) + H2O -> Glycerophosphoglycerol + H+ + Hexadecanoate (n-C16:0) | cytosol | - | WP_033518049.1 | -
Lysophospholipase L2 (2-acylglycerophosphoglycerol, n-C16:1) | 2-Acyl-sn-glycero-3-phosphoglycerol (n-C16:1) + H2O -> Glycerophosphoglycerol + H+ + Hexadecenoate (n-C16:1) | cytosol | - | WP_033518049.1 | -
Lysophospholipase L2 (2-acylglycerophosphoglycerol, n-C18:0) | 2-Acyl-sn-glycero-3-phosphoglycerol (n-C18:0) + H2O -> Glycerophosphoglycerol + H+ + Octadecanoate (n-C18:0) | cytosol | - | WP_033518049.1 | -
Lysophospholipase L2 (2-acylglycerophosphoglycerol, n-C18:1) | 2-Acyl-sn-glycero-3-phosphoglycerol (n-C18:1) + H2O -> Glycerophosphoglycerol + H+ + Octadecenoate (n-C18:1) | cytosol | - | WP_033518049.1 | -
Phosphatidylglycerol phosphate phosphatase (periplasm, n-C14:0) | H2O + Phosphatidylglycerophosphate (didodecanoyl, n-C12:0) -> Phosphatidylglycerol (didodecanoyl, n-C12:0) + Phosphate | periplasm | 3.1.3.27 | - | -
Phospholipase A1 (phosphatidylglycerol, n-C12:0) (periplasm) | H2O + Phosphatidylglycerol (didodecanoyl, n-C12:0) -> 2-Acyl-sn-glycero-3-phosphoglycerol (n-C12:0) + Dodecanoate (n-C12:0) + H+ | periplasm | - | - | -
Phosphatidylglycerol phosphate phosphatase (periplasm, n-C14:0) | H2O + Phosphatidylglycerophosphate (ditetradecanoyl, n-C14:0) -> Phosphatidylglycerol (ditetradecanoyl, n-C14:0) + Phosphate | periplasm | - | - | -
Phospholipase A1 (phosphatidylglycerol, n-C14:0) (periplasm) | H2O + Phosphatidylglycerol (ditetradecanoyl, n-C14:0) -> 2-Acyl-sn-glycero-3-phosphoglycerol (n-C14:0) + H+ + Tetradecanoate (n-C14:0) | periplasm | - | - | -
Phosphatidylglycerol phosphate phosphatase (periplasm, n-C14:1) | H2O + Phosphatidylglycerophosphate (ditetradec-7-enoyl, n-C14:1) -> Phosphatidylglycerol (ditetradec-7-enoyl, n-C14:1) + Phosphate | periplasm | - | - | -
Phospholipase A1 (phosphatidylglycerol, n-C14:1) (periplasm) | H2O + Phosphatidylglycerol (ditetradec-7-enoyl, n-C14:1) -> 2-Acyl-sn-glycero-3-phosphoglycerol (n-C14:1) + H+ + Tetradecenoate (n-C14:1) | periplasm | - | - | -
Phosphatidylglycerol phosphate phosphatase (periplasm, n-C16:0) | H2O + Phosphatidylglycerophosphate (dihexadecanoyl, n-C16:0) -> Phosphatidylglycerol (dihexadecanoyl, n-C16:0) + Phosphate | periplasm | 3.1.3.27 | - | -
Phospholipase A1 (phosphatidylglycerol, n-C16:0) (periplasm) | H2O + Phosphatidylglycerol (dihexadecanoyl, n-C16:0) -> 2-Acyl-sn-glycero-3-phosphoglycerol (n-C16:0) + H+ + Hexadecanoate (n-C16:0) | periplasm | - | - | -
Phosphatidylglycerol phosphate phosphatase (periplasm, n-C16:1) | H2O + Phosphatidylglycerophosphate (dihexadec-9-enoyl, n-C16:1) -> Phosphatidylglycerol (dihexadec-9-enoyl, n-C16:1) + Phosphate | periplasm | 3.1.3.27 | - | -
Phospholipase A1 (phosphatidylglycerol, n-C16:1) (periplasm) | H2O + Phosphatidylglycerol (dihexadec-9-enoyl, n-C16:1) -> 2-Acyl-sn-glycero-3-phosphoglycerol (n-C16:1) + H+ + Hexadecenoate (n-C16:1) | periplasm | - | - | -
Phosphatidylglycerol phosphate phosphatase (periplasm, n-C18:0) | H2O + Phosphatidylglycerophosphate (dioctadecanoyl, n-C18:0) -> Phosphatidylglycerol (dioctadecanoyl, n-C18:0) + Phosphate | periplasm | 3.1.3.27 | - | -
Phospholipase A1 (phosphatidylglycerol, n-C18:0) (periplasm) | H2O + Phosphatidylglycerol (dioctadecanoyl, n-C18:0) -> 2-Acyl-sn-glycero-3-phosphoglycerol (n-C18:0) + H+ + Octadecanoate (n-C18:0) | periplasm | - | - | -
Phosphatidylglycerol phosphate phosphatase (periplasm, n-C18:1) | H2O + Phosphatidylglycerophosphate (dioctadec-11-enoyl, n-C18:1) -> Phosphatidylglycerol (dioctadec-11-enoyl, n-C18:1) + Phosphate | periplasm | 3.1.3.27 | - | -
Phospholipase A1 (phosphatidylglycerol, n-C18:1) (periplasm) | H2O + Phosphatidylglycerol (dioctadec-11-enoyl, n-C18:1) -> 2-Acyl-sn-glycero-3-phosphoglycerol (n-C18:1) + H+ + Octadecenoate (n-C18:1) | periplasm | - | - | -
Phospholipase A1 (phosphatidate, n-C12:0) (periplasm) | H2O + 1,2-didodecanoyl-sn-glycerol 3-phosphate -> 2-dodecanoyl-sn-glycerol 3-phosphate + Dodecanoate (n-C12:0) | periplasm | 3.1.1.32 | - | -
Phospholipase A1 (phosphatidate, n-C14:0) (periplasm) | H2O + 1,2-ditetradecanoyl-sn-glycerol 3-phosphate -> 2-tetradecanoyl-sn-glycerol 3-phosphate + Tetradecanoate (n-C14:0) | periplasm | 3.1.1.32 | - | -
Phospholipase A1 (phosphatidate, n-C14:1) (periplasm) | H2O + 1,2-ditetradec-7-enoyl-sn-glycerol 3-phosphate -> 2-tetradec-7-enoyl-sn-glycerol 3-phosphate + Tetradecenoate (n-C14:1) | periplasm | 3.1.1.32 | - | -
Phospholipase A1 (phosphatidate, n-C16:0) (periplasm) | H2O + 1,2-dihexadecanoyl-sn-glycerol 3-phosphate -> 2-hexadecanoyl-sn-glycerol 3-phosphate + Hexadecanoate (n-C16:0) | periplasm | 3.1.1.32 | - | -
Phospholipase A1 (phosphatidate, n-C16:1) (periplasm) | H2O + 1,2-dihexadec-9-enoyl-sn-glycerol 3-phosphate -> 2-hexadec-9-enoyl-sn-glycerol 3-phosphate + Hexadecenoate (n-C16:1) | periplasm | - | - | -
Phospholipase A1 (phosphatidate, n-C18:0) (periplasm) | H2O + 1,2-dioctadecanoyl-sn-glycerol 3-phosphate -> 2-octadecanoyl-sn-glycerol 3-phosphate + Octadecanoate (n-C18:0) | periplasm | 3.1.1.32 | - | -
Phospholipase A1 (phosphatidate, n-C18:1) (periplasm) | H2O + 1,2-dioctadec-11-enoyl-sn-glycerol 3-phosphate -> 2-octadec-11-enoyl-sn-glycerol 3-phosphate + Octadecenoate (n-C18:1) | periplasm | - | - | -
Phospholipase A1 (phosphatidylethanolamine, n-C12:0) (periplasm) | H2O + Phosphatidylethanolamine (didodecanoyl, n-C12:0) -> 2-Acyl-sn-glycero-3-phosphoethanolamine (n-C12:0) + Dodecanoate (n-C12:0) + H+ | periplasm | - | - | -
Phospholipase A1 (phosphatidylethanolamine, n-C14:0) (periplasm) | H2O + Phosphatidylethanolamine (ditetradecanoyl, n-C14:0) -> 2-Acyl-sn-glycero-3-phosphoethanolamine (n-C14:0) + H+ + Tetradecanoate (n-C14:0) | periplasm | - | - | -
Phospholipase A1 (phosphatidylethanolamine, n-C14:1) (periplasm) | H2O + Phosphatidylethanolamine (ditetradec-7-enoyl, n-C14:1) -> 2-Acyl-sn-glycero-3-phosphoethanolamine (n-C14:1) + H+ + Tetradecenoate (n-C14:1) | periplasm | - | - | -
Phospholipase A1 (phosphatidylethanolamine, n-C16:0) (periplasm) | H2O + Phosphatidylethanolamine (dihexadecanoyl, n-C16:0) -> 2-Acyl-sn-glycero-3-phosphoethanolamine (n-C16:0) + H+ + Hexadecanoate (n-C16:0) | periplasm | 3.1.1.32 | - | -
Phospholipase A1 (phosphatidylethanolamine, n-C16:1) (periplasm) | H2O + Phosphatidylethanolamine (dihexadec-9enoyl, n-C16:1) -> 2-Acyl-sn-glycero-3-phosphoethanolamine (n-C16:1) + H+ + Hexadecenoate (n-C16:1) | periplasm | - | - | -
Phospholipase A1 (phosphatidylethanolamine, n-C18:0) (periplasm) | H2O + Phosphatidylethanolamine (dioctadecanoyl, n-C18:0) -> 2-Acyl-sn-glycero-3-phosphoethanolamine (n-C18:0) + H+ + Octadecanoate (n-C18:0) | periplasm | 3.1.1.32 | - | -
Phospholipase A1 (phosphatidylethanolamine, n-C18:1) (periplasm) | H2O + Phosphatidylethanolamine (dioctadec-11-enoyl, n-C18:1) -> 2-Acyl-sn-glycero-3-phosphoethanolamine (n-C18:1) + H+ + Octadecenoate (n-C18:1) | periplasm | - | - | -
Sulfite reductase | 5 H+ + 3 Nicotinamide adenine dinucleotide - reduced + Sulfite -> 3 H2O + Hydrogen sulfide + 3 Nicotinamide adenine dinucleotide | cytosol | - | - | -

Genes: WP_051921078.1, WP_033516670.1, WP_033517443.1, WP_033518378.1, WP_033517215.1, WP_033518049.1, WP_033515901.1, WP_081895449.1

Subsystem: Glycerophospholipid metabolism